Oxidative phosphorylation in Legionella tucsonensis

Class: Energy metabolism. Proteins placed by automatic annotation (unreviewed entries).

Member: cytochrome-c oxidase (EC 7.1.1.9). Genes: coxA (Ltuc_0162, A0A0W0ZSY7)
  4 Fe(II)-[cytochrome c] + O2 + 8 H(+)(in) = 4 Fe(III)-[cytochrome c] + 2 H2O + 4 H(+)(out) [RHEA:11436]
